# Ovarian steroidogenesis - Colobus angolensis palliatus (Angola colobus)
KEGG pathway cang04913
Organism: Colobus angolensis palliatus (Angola colobus) (Eukaryotes > Animals > Mammals > Primates)
The steps and any description are KEGG's general ones. This genome's genes are matched to them by orthology.
Class: Organismal Systems > Endocrine system

The ovarian steroids, 17-beta estradiol (E2) and progesterone (P4), are critical for normal uterine function, establishment and maintenance of pregnancy, and mammary gland development. Furthermore, the local effects that are essential for normal ovarian physiology are dependent on the endocrine, paracrine, and autocrine actions of E2, P4, and androgens. In most mammals (including humans and mice), ovarian steroidogenesis occurs according to the two-cell/two-gonadotropin theory. This theory describes how granulosa and theca cells work together to make the ovarian steroids. Theca cells respond to LH signaling by increasing the expression of enzymes necessary for the conversion of cholesterol to androgens, such as androstenedione (A) and testosterone (T). Granulosa cells respond to FSH signaling by increasing the expression of enzymes necessary for the conversion of theca-derived androgens into estrogens (E2 and estrone).

Interactions and regulation (reference wiring, genes placed by orthology)
Key: -> activation, -| inhibition, => induced expression, =| repressed expression, --- binding, -+- dissociation, ..> indirect effect, -/- lost interaction, ... state change.
CGA/LHB -> LHCGR
LHCGR -> 105506399 [GNAS]/105506400 [GNAS]
105506399 [GNAS]/105506400 [GNAS] -> ADCY1 group (ADCY1, ADCY2, ADCY3, ADCY4, ADCY5, ADCY6, ADCY7, ADCY8, ADCY9); PLA2G4C group (PLA2G4C, PLA2G4F, PLA2G4B, PLA2G4E, PLA2G4D, PLA2G4A)
ADCY1 group -> 3',5'-Cyclic AMP
3',5'-Cyclic AMP -> PRKACB/PRKACG/PRKACA; PLA2G4C group; ACOT2/ACOT4
PRKACB/PRKACG/PRKACA => STAR; CYP17A1; 105505264 [HSD3B]/105505267 [HSD3B] (indirect effect)
IGF1 -> IGF1R
CGA/FSHB -> FSHR
FSHR -> 105506399 [GNAS]/105506400 [GNAS]
PRKACB/PRKACG/PRKACA => CYP19A1; HSD17B2/105521700 [AKR1C3]/105521704 [AKR1C3]; HSD17B1/HSD17B7 (indirect effect)

Genes
CGA (105511709): glycoprotein hormones alpha chain isoform X1 [K08522]
LHB (105514786): lutropin subunit beta [K08521]
LHCGR (105507390): lutropin-choriogonadotropic hormone receptor [K04248]
105506399: neuroendocrine secretory protein 55 [K04632]
105506400: guanine nucleotide-binding protein G(s) subunit alpha isoform X1 [K04632]
ADCY1 (105515072): adenylate cyclase type 1 [K08041; EC 4.6.1.1]
ADCY2 (105510962): adenylate cyclase type 2 [K08042; EC 4.6.1.1]
ADCY3 (105518129): adenylate cyclase type 3 [K08043; EC 4.6.1.1]
ADCY4 (105503715): adenylate cyclase type 4 [K08044; EC 4.6.1.1]
ADCY5 (105517990): adenylate cyclase type 5 isoform X1 [K08045; EC 4.6.1.1]
ADCY6 (105507648): adenylate cyclase type 6 isoform X1 [K08046; EC 4.6.1.1]
ADCY7 (105514953): adenylate cyclase type 7 isoform X1 [K08047; EC 4.6.1.1]
ADCY8 (105509064): adenylate cyclase type 8 isoform X1 [K08048; EC 4.6.1.1]
ADCY9 (105525627): adenylate cyclase type 9 [K08049; EC 4.6.1.1]
PRKACB (105521806): cAMP-dependent protein kinase catalytic subunit beta isoform X1 [K04345; EC 2.7.11.11]
PRKACG (105516624): cAMP-dependent protein kinase catalytic subunit gamma [K04345; EC 2.7.11.11]
PRKACA (105519745): cAMP-dependent protein kinase catalytic subunit alpha isoform X1 [K04345; EC 2.7.11.11]
PLA2G4C (105514894): cytosolic phospholipase A2 gamma [K16342; EC 3.1.1.4]
PLA2G4F (105511116): cytosolic phospholipase A2 zeta [K16342; EC 3.1.1.4]
PLA2G4B (105525430): cytosolic phospholipase A2 beta [K16342; EC 3.1.1.4]
PLA2G4E (105525434): cytosolic phospholipase A2 epsilon [K16342; EC 3.1.1.4]
PLA2G4D (105525436): cytosolic phospholipase A2 delta [K16342; EC 3.1.1.4]
PLA2G4A (105506150): cytosolic phospholipase A2 isoform X1 [K16342; EC 3.1.1.4]
ACOT2 (105517184): acyl-coenzyme A thioesterase 2, mitochondrial [K01068; EC 3.1.2.2]
ACOT4 (105517185): acyl-coenzyme A thioesterase 4 [K01068; EC 3.1.2.2]
ALOX5 (105517726): arachidonate 5-lipoxygenase [K00461; EC 1.13.11.34]
CYP2J2 (105511111): cytochrome P450 2J2 [K07418; EC 1.14.14.1, 1.14.14.73, 1.14.14.74, 1.14.14.75]
PTGS2 (105506149): prostaglandin G/H synthase 2 [K11987; EC 1.14.99.1]
INSR (105512899): insulin receptor isoform X1 [K04527; EC 2.7.10.1]
IGF1 (105506748): insulin-like growth factor I isoform X1 [K05459]
IGF1R (105523056): insulin-like growth factor 1 receptor [K05087; EC 2.7.10.1]
LDLR (105520939): low-density lipoprotein receptor [K12473]
SCARB1 (105516287): scavenger receptor class B member 1 isoform X1 [K13885]
STAR (105525166): steroidogenic acute regulatory protein, mitochondrial [K16931]
CYP11A1 (105505172): cholesterol side-chain cleavage enzyme, mitochondrial isoform X1 [K00498; EC 1.14.15.6]
CYP17A1 (105522771): steroid 17-alpha-hydroxylase/17,20 lyase [K00512; EC 1.14.14.19, 1.14.14.32]
HSD17B1 (105503002): estradiol 17-beta-dehydrogenase 1 isoform X1 [K00044; EC 1.1.1.62]
HSD17B2 (105511945): estradiol 17-beta-dehydrogenase 2 [K13368; EC 1.1.1.62, 1.1.1.239]
105521700: prostaglandin F synthase 1-like isoform X1 [K04119; EC 1.1.1.51, 1.1.1.188, 1.1.1.213, 1.1.1.357]
105521704: aldo-keto reductase family 1 member C3 homolog isoform X1 [K04119; EC 1.1.1.51, 1.1.1.188, 1.1.1.213, 1.1.1.357]
HSD17B7 (105519588): 3-keto-steroid reductase isoform X1 [K13373; EC 1.1.1.62, 1.1.1.270]
105505264: 3 beta-hydroxysteroid dehydrogenase/Delta 5-->4-isomerase type 1 [K00070; EC 1.1.1.145, 5.3.3.1]
105505267: 3 beta-hydroxysteroid dehydrogenase/Delta 5-->4-isomerase type 1 [K00070; EC 1.1.1.145, 5.3.3.1]
FSHB (105507718): follitropin subunit beta [K05250]
FSHR (105507506): follicle-stimulating hormone receptor [K04247]
CYP19A1 (105502210): aromatase [K07434; EC 1.14.14.14]
CYP1B1 (105507461): cytochrome P450 1B1 [K07410; EC 1.14.14.1]
CYP1A1 (105505165): cytochrome P450 1A1 [K07408; EC 1.14.14.1]
BMP15 (105514973): bone morphogenetic protein 15 [K05498]
BMP6 (105526615): bone morphogenetic protein 6 [K16620]

Compounds on the reference map, across all species
Cholesterol; Arachidonate; Androstenedione; Progesterone; Estrone; Testosterone; 3',5'-Cyclic AMP; Prostaglandin F2alpha; Estradiol-17beta; 17alpha-Hydroxyprogesterone; Dehydroepiandrosterone; Pregnenolone; Arachidonyl-CoA; Cholesterol ester; Androstenediol; 17alpha-Hydroxypregnenolone; 2-Hydroxyestradiol; 5(S)-HPETE; 15(S)-HPETE; 4-Hydroxy-17beta-estradiol; 5,6-EET; 8,9-EET; 11,12-EET; 12(S)-HETE

Related pathways
Steroid hormone biosynthesis; TGF-beta signaling pathway; Insulin signaling pathway; GnRH signaling pathway
